Phenylalanine, tyrosine and tryptophan biosynthesis - Prunus avium (sweet cherry)
KEGG pathway pavi00400
Organism: Prunus avium (sweet cherry) (Eukaryotes > Plants > Eudicots > Rose family)
Genes are placed on KEGG's reference pathway by orthology. The organism may not use every step.
Class: Metabolism > Amino acid metabolism

## Shikimate pathway, phosphoenolpyruvate + erythrose-4P => chorismate (module M00022, complete in this genome)
(1) Phosphoenolpyruvate + D-Erythrose 4-phosphate => 2-Dehydro-3-deoxy-D-arabino-heptonate 7-phosphate. Phosphoenolpyruvate + D-Erythrose 4-phosphate + H2O <=> 2-Dehydro-3-deoxy-D-arabino-heptonate 7-phosphate + Orthophosphate (R01826, EC 2.5.1.54). Catalysed by 3-deoxy-7-phosphoheptulonate synthase: 110746281, 110751926, 110756474, 110760908.
(2) 2-Dehydro-3-deoxy-D-arabino-heptonate 7-phosphate => 3-Dehydroquinate. 2-Dehydro-3-deoxy-D-arabino-heptonate 7-phosphate <=> 3-Dehydroquinate + Orthophosphate (R03083, EC 4.2.3.4). Catalysed by 3-dehydroquinate synthase: 110758653.
(3) 3-Dehydroquinate <=> 3-Dehydroshikimate. 3-Dehydroquinate <=> 3-Dehydroshikimate + H2O (R03084, EC 4.2.1.10). Catalysed by 3-dehydroquinate dehydratase / shikimate dehydrogenase: 110751590, 110754506, 110759626.
(4) 3-Dehydroshikimate <=> Shikimate. Shikimate + NADP+ <=> 3-Dehydroshikimate + NADPH + H+ (R02413, EC 1.1.1.25). Catalysed by 3-dehydroquinate dehydratase / shikimate dehydrogenase: 110751590, 110754506, 110759626.
(5) Shikimate => Shikimate 3-phosphate. ATP + Shikimate <=> ADP + Shikimate 3-phosphate (R02412, EC 2.7.1.71). Catalysed by shikimate kinase: 110746610.
(6) Shikimate 3-phosphate <=> 5-O-(1-Carboxyvinyl)-3-phosphoshikimate. Phosphoenolpyruvate + Shikimate 3-phosphate <=> Orthophosphate + 5-O-(1-Carboxyvinyl)-3-phosphoshikimate (R03460, EC 2.5.1.19). Catalysed by 3-phosphoshikimate 1-carboxyvinyltransferase: 110748971.
(7) 5-O-(1-Carboxyvinyl)-3-phosphoshikimate => Chorismate. 5-O-(1-Carboxyvinyl)-3-phosphoshikimate <=> Chorismate + Orthophosphate (R01714, EC 4.2.3.5). Catalysed by chorismate synthase: EMB1144 (110767558).

## Tryptophan biosynthesis, chorismate => tryptophan (module M00023, complete in this genome)
(1) Chorismate => Anthranilate. Chorismate + Ammonia <=> Anthranilate + Pyruvate + H2O (R00985, EC 4.1.3.27). Catalysed by anthranilate synthase component I: ASA1 (110749766), 110758699; anthranilate synthase component II: 110762815. Alternatively: Chorismate + L-Glutamine <=> Anthranilate + Pyruvate + L-Glutamate (R00986, EC 4.1.3.27). Catalysed by anthranilate synthase component I: ASA1, 110758699; anthranilate synthase component II: 110762815.
(2) Anthranilate <=> N-(5-Phospho-D-ribosyl)anthranilate. N-(5-Phospho-D-ribosyl)anthranilate + Diphosphate <=> Anthranilate + 5-Phospho-alpha-D-ribose 1-diphosphate (R01073, EC 2.4.2.18). Catalysed by anthranilate phosphoribosyltransferase: 110766907.
(3) N-(5-Phospho-D-ribosyl)anthranilate <=> 1-(2-Carboxyphenylamino)-1-deoxy-D-ribulose 5-phosphate (R03509, EC 5.3.1.24). Catalysed by phosphoribosylanthranilate isomerase: 110749725.
(4) 1-(2-Carboxyphenylamino)-1-deoxy-D-ribulose 5-phosphate <=> Indoleglycerol phosphate. 1-(2-Carboxyphenylamino)-1-deoxy-D-ribulose 5-phosphate <=> Indoleglycerol phosphate + CO2 + H2O (R03508, EC 4.1.1.48). Catalysed by indole-3-glycerol phosphate synthase: 110749980.
(5) Indoleglycerol phosphate <=> L-Tryptophan. L-Serine + Indoleglycerol phosphate <=> L-Tryptophan + D-Glyceraldehyde 3-phosphate + H2O (R02722, EC 4.2.1.20). Catalysed by tryptophan synthase alpha chain: 110745637, TSA1 (110763488); tryptophan synthase beta chain: 110769205; tryptophan synthase beta chain: TSBTYPE2 (110748759), 110760072.

## Phenylalanine biosynthesis, chorismate => arogenate => phenylalanine (module M00910, complete in this genome)
(1) Chorismate <=> Prephenate (R01715, EC 5.4.99.5). Catalysed by chorismate mutase: CM3 (110751370), CM1 (110755559), CM2 (110762605).
(2) Prephenate => L-Arogenate. Oxaloacetate + L-Arogenate <=> L-Aspartate + Prephenate (R01731, EC 2.6.1.78). Catalysed by bifunctional aspartate aminotransferase and glutamate/aspartate-prephenate aminotransferase: AAT (110745611). Alternatively: L-Arogenate + 2-Oxoglutarate <=> Prephenate + L-Glutamate (R07276, EC 2.6.1.79). Catalysed by bifunctional aspartate aminotransferase and glutamate/aspartate-prephenate aminotransferase: AAT.
(3) L-Arogenate => L-Phenylalanine. L-Arogenate <=> L-Phenylalanine + H2O + CO2 (R00691, EC 4.2.1.51, 4.2.1.91). Catalysed by arogenate/prephenate dehydratase: ADT2 (110752756), ADT1 (110763121), 110765556.

## Phenylalanine biosynthesis, chorismate => phenylpyruvate => phenylalanine (module M00024, partly present)
(1) Chorismate <=> Prephenate. Reaction R01715 (CM3, CM1, CM2), as in step 1 of module M00910.
(2) Prephenate => Phenylpyruvate. Prephenate <=> Phenylpyruvate + H2O + CO2 (R01373, EC 4.2.1.51, 4.2.1.91). Catalysed by arogenate/prephenate dehydratase: ADT2, ADT1, 110765556.
(3) Phenylpyruvate <=> L-Phenylalanine. L-Phenylalanine + 2-Oxoglutarate <=> Phenylpyruvate + L-Glutamate (R00694, EC 2.6.1.1, 2.6.1.5, 2.6.1.9). Catalysed by aspartate aminotransferase, chloroplastic: ASP5 (110762622); tyrosine aminotransferase: TAT7 (110774455); histidinol-phosphate aminotransferase: 110745085; aspartate aminotransferase, cytoplasmic: ASP3 (110761194), 110761231; aspartate aminotransferase, mitochondrial: 110747383, ASP1 (110764293); bifunctional aspartate aminotransferase and glutamate/aspartate-prephenate aminotransferase: AAT.

## Further reactions
  3-(4-Hydroxyphenyl)pyruvate <=> L-Tyrosine. L-Tyrosine + 2-Oxoglutarate <=> 3-(4-Hydroxyphenyl)pyruvate + L-Glutamate (R00734, EC 2.6.1.1, 2.6.1.5, 2.6.1.9). Catalysed by aspartate aminotransferase, chloroplastic: ASP5; tyrosine aminotransferase: TAT7; histidinol-phosphate aminotransferase: 110745085; aspartate aminotransferase, cytoplasmic: ASP3, 110761231; aspartate aminotransferase, mitochondrial: 110747383, ASP1; bifunctional aspartate aminotransferase and glutamate/aspartate-prephenate aminotransferase: AAT.
  L-Arogenate => L-Tyrosine. L-Arogenate + NADP+ <=> L-Tyrosine + CO2 + NADPH + H+ (R00733, EC 1.3.1.78). Catalysed by arogenate dehydrogenase (NADP+), plant: 110756235, 110769140.
  Indoleglycerol phosphate <=> Indole. Indoleglycerol phosphate <=> Indole + D-Glyceraldehyde 3-phosphate (R02340, EC 4.2.1.20). Catalysed by tryptophan synthase alpha chain: 110745637, TSA1; tryptophan synthase beta chain: 110769205; tryptophan synthase beta chain: TSBTYPE2, 110760072.
  Indole => L-Tryptophan. L-Serine + Indole <=> L-Tryptophan + H2O (R00674, EC 4.2.1.20). Catalysed by tryptophan synthase alpha chain: 110745637, TSA1; tryptophan synthase beta chain: 110769205; tryptophan synthase beta chain: TSBTYPE2, 110760072.

## Modules complete in this genome
  Shikimate pathway, phosphoenolpyruvate + erythrose-4P => chorismate (M00022)
  Tryptophan biosynthesis, chorismate => tryptophan (M00023)
  Tyrosine biosynthesis, chorismate => arogenate => tyrosine (M00040)
  Phenylalanine biosynthesis, chorismate => arogenate => phenylalanine (M00910)
